Organism: Prauserella isguenensis. Proteins placed by automatic annotation (unreviewed entries).

Sub-pathway: UDP from UMP (UMPK route)
Step 1 of 1: UMP kinase (EC 2.7.4.22). Genes: pyrH (FHS23_003154, A0A839S328)
  UMP + ATP = UDP + ADP [RHEA:24400]

Sub-pathway: CTP from UDP
Step 2 of 2: CTP synthase (glutamine hydrolyzing) (EC 6.3.4.2). Genes: pyrG (FHS23_004362, A0A839S6J7)
  UTP + L-glutamine + ATP + H2O = CTP + L-glutamate + ADP + phosphate + 2 H(+) [RHEA:26426]
  L-glutamine + H2O = L-glutamate + NH4(+) [RHEA:15889]
  UTP + NH4(+) + ATP = CTP + ADP + phosphate + 2 H(+) [RHEA:16597]

Pathway: CTP biosynthesis via de novo pathway (pyrimidine metabolism) in Prauserella isguenensis.
